Fatty acid biosynthesis in Pedobacter psychrophilus

Class: Lipid metabolism. Proteins placed by automatic annotation (unreviewed entries).

Member: beta-ketoacyl-[acyl-carrier-protein] synthase III (EC 2.3.1.180). Genes: fabH (A5893_12365, A0A179DDE4)
  malonyl-[ACP] + acetyl-CoA + H(+) = 3-oxobutanoyl-[ACP] + CO2 + CoA [RHEA:12080]
Member: 3-oxoacyl-[acyl-carrier-protein] reductase (EC 1.1.1.100). Genes: A5893_15985 (A0A179DB79)
  a (3R)-hydroxyacyl-[ACP] + NADP(+) = a 3-oxoacyl-[ACP] + NADPH + H(+) [RHEA:17397]
Member: beta-ketoacyl-[acyl-carrier-protein] synthase I (EC 2.3.1.41); beta-ketoacyl-[acyl-carrier-protein] synthase II (EC 2.3.1.179). Genes: A5893_13895 (A0A179DDG7)
  a fatty acyl-[ACP] + malonyl-[ACP] + H(+) = a 3-oxoacyl-[ACP] + holo-[ACP] + CO2 [RHEA:22836]
  (9Z)-hexadecenoyl-[ACP] + malonyl-[ACP] + H(+) = 3-oxo-(11Z)-octadecenoyl-[ACP] + holo-[ACP] + CO2 [RHEA:55040]
Other members. Genes: acpP (A5893_13890, A0A179DCK8), A5893_12370 (A0A179DEE0)
